Organism: Acer truncatum
Source: MapMan bin assignment (PLAZA 5.0)

Genes assigned to this bin (5):
Atru.chr11.1832, Atru.chr13.1844, Atru.chr13.1848, Atru.chr13.65, Atru.chr13.925

MapMan bin: Solute transport > carrier-mediated transport > MFS superfamily > sugar transporter (SUT/SUC)
Identifier: 24.2.2.4
Parent bin: Solute transport > carrier-mediated transport > MFS superfamily
